# Glycerophospholipid metabolism - Pectobacterium aquaticum
KEGG pathway paqu00564
Organism: Pectobacterium aquaticum (Prokaryotes > Bacteria > Enterobacteria > Pectobacterium)
The steps and any description are KEGG's general ones. This genome's genes are matched to them by orthology.
Class: Metabolism > Lipid metabolism

Phosphatidylethanolamine (PE) biosynthesis, PA => PS => PE (module M00093, complete in this genome)
1. Phosphatidate => CDP-diacylglycerol. CTP + Phosphatidate <=> Diphosphate + CDP-diacylglycerol (R01799, EC 2.7.7.41). Catalysed by phosphatidate cytidylyltransferase: cdsA (DMB82_0015710).
2. CDP-diacylglycerol => Phosphatidylserine. CDP-diacylglycerol + L-Serine <=> CMP + Phosphatidylserine (R01800, EC 2.7.8.8). Catalysed by CDP-diacylglycerol---serine O-phosphatidyltransferase: pssA (DMB82_0004730).
3. Phosphatidylserine => Phosphatidylethanolamine. Phosphatidylserine <=> Phosphatidylethanolamine + CO2 (R02055, EC 4.1.1.65). Catalysed by phosphatidylserine decarboxylase: asd (DMB82_0017965).

Further reactions
1,2-Diacyl-sn-glycerol => Phosphatidate. ATP + 1,2-Diacyl-sn-glycerol <=> ADP + Phosphatidate (R02240, EC 2.7.1.107). Catalysed by diacylglycerol kinase (ATP): DMB82_0002970.
Phosphatidylcholine => 1-Acyl-sn-glycero-3-phosphocholine. Phosphatidylcholine + H2O <=> 1-Acyl-sn-glycero-3-phosphocholine + Fatty acid (R01315, EC 3.1.1.4). Catalysed by phospholipase A1/A2: pldA (DMB82_0019055).
Phosphatidylcholine => 2-Acyl-sn-glycero-3-phosphocholine. Phosphatidylcholine + H2O <=> 2-Acyl-sn-glycero-3-phosphocholine + Fatty acid (R01316, EC 3.1.1.32). Catalysed by phospholipase A1/A2: pldA.
sn-Glycero-3-phosphocholine => sn-Glycerol 3-phosphate + Choline. sn-Glycero-3-phosphocholine + H2O <=> Choline + sn-Glycerol 3-phosphate (R01030, EC 3.1.4.46). Catalysed by glycerophosphoryl diester phosphodiesterase: ugpQ (DMB82_0000585).
sn-Glycerol 3-phosphate <=> Glycerone phosphate. sn-Glycerol 3-phosphate + NAD+ <=> Glycerone phosphate + NADH + H+ (R00842, EC 1.1.1.94). Catalysed by glycerol-3-phosphate dehydrogenase (NAD(P)+): gpsA (DMB82_0019510).
1-Acyl-sn-glycerol 3-phosphate => Phosphatidate. Phosphatidate + CoA <=> 1-Acyl-sn-glycerol 3-phosphate + Acyl-CoA (R02241, EC 2.3.1.51). Catalysed by 1-acyl-sn-glycerol-3-phosphate acyltransferase: DMB82_0001620.
sn-Glycerol 3-phosphate <=> Glycerone phosphate. sn-Glycerol 3-phosphate + NADP+ <=> Glycerone phosphate + NADPH + H+ (R00844, EC 1.1.1.94). Catalysed by glycerol-3-phosphate dehydrogenase (NAD(P)+): gpsA.
sn-Glycerol 3-phosphate <=> Glycerone phosphate. sn-Glycerol 3-phosphate + FAD <=> Glycerone phosphate + FADH2 (R00848, EC 1.1.5.3). Catalysed by glycerol-3-phosphate dehydrogenase: glpD (DMB82_0018930), glpA (DMB82_0019020); glycerol-3-phosphate dehydrogenase subunit B: glpB (DMB82_0019015); glycerol-3-phosphate dehydrogenase subunit C: glpC (DMB82_0019010).
sn-Glycerol 3-phosphate => 1-Acyl-sn-glycerol 3-phosphate. sn-Glycerol 3-phosphate + Acyl-CoA <=> 1-Acyl-sn-glycerol 3-phosphate + CoA (R00851, EC 2.3.1.15). Catalysed by glycerol-3-phosphate O-acyltransferase: plsB (DMB82_0002965).
sn-Glycerol 3-phosphate => 1-Acyl-sn-glycerol 3-phosphate. Acyl phosphate + sn-Glycerol 3-phosphate <=> 1-Acyl-sn-glycerol 3-phosphate + Orthophosphate (R12241, EC 2.3.1.275). Catalysed by acyl phosphate:glycerol-3-phosphate acyltransferase: plsY (DMB82_0004385).
Phosphatidylserine => 2-Acyl-sn-glycero-3-phosphoserine. Phosphatidylserine + H2O <=> 2-Acyl-sn-glycero-3-phosphoserine + Fatty acid (R04034, EC 3.1.1.32). Catalysed by phospholipase A1/A2: pldA.
Phosphatidylethanolamine => 1-Acyl-sn-glycero-3-phosphoethanolamine. Phosphatidylethanolamine + H2O <=> 1-Acyl-sn-glycero-3-phosphoethanolamine + Fatty acid (R02053, EC 3.1.1.4). Catalysed by phospholipase A1/A2: pldA.
sn-Glycero-3-phosphoethanolamine => Ethanolamine + sn-Glycerol 3-phosphate. sn-Glycero-3-phosphoethanolamine + H2O <=> Ethanolamine + sn-Glycerol 3-phosphate (R01470, EC 3.1.4.46). Catalysed by glycerophosphoryl diester phosphodiesterase: ugpQ.
Phosphatidylethanolamine => 2-Acyl-sn-glycero-3-phosphoethanolamine. Phosphatidylethanolamine + H2O <=> 2-Acyl-sn-glycero-3-phosphoethanolamine + Fatty acid (R02054, EC 3.1.1.32). Catalysed by phospholipase A1/A2: pldA.
2-Acyl-sn-glycero-3-phosphoethanolamine => Phosphatidylethanolamine. Acyl-[acyl-carrier protein] + 2-Acyl-sn-glycero-3-phosphoethanolamine <=> Acyl-carrier protein + Phosphatidylethanolamine (R04864, EC 2.3.1.40). Catalysed by acyl-[acyl-carrier-protein]-phospholipid O-acyltransferase / long-chain-fatty-acid--[acyl-carrier-protein] ligase: aas (DMB82_0016645).
CDP-diacylglycerol => Phosphatidate. CDP-diacylglycerol + H2O <=> CMP + Phosphatidate (R01797, EC 3.6.1.26). Catalysed by CDP-diacylglycerol pyrophosphatase: DMB82_0013320.
CDP-diacylglycerol => Phosphatidylglycerophosphate. CDP-diacylglycerol + sn-Glycerol 3-phosphate <=> CMP + Phosphatidylglycerophosphate (R01801, EC 2.7.8.5). Catalysed by CDP-diacylglycerol---glycerol-3-phosphate 3-phosphatidyltransferase: pgsA (DMB82_0007780).
Phosphatidylglycerophosphate => Phosphatidylglycerol. Phosphatidylglycerophosphate + H2O <=> Phosphatidylglycerol + Orthophosphate (R02029, EC 3.1.3.27). Catalysed by phosphatidylglycerophosphatase A: pgpA (DMB82_0015210); phosphatidylglycerophosphatase B: pgpB (DMB82_0009770); phosphatidylglycerophosphatase C: yfhb (DMB82_0005995).
Phosphatidylglycerol => Cardiolipin. 2 Phosphatidylglycerol <=> Cardiolipin + Glycerol (R07390, EC 2.7.8.-). Catalysed by cardiolipin synthase A/B: cls (DMB82_0011040).

Other genes on the map
pldB (DMB82_0019035): lysophospholipase L2 [K01048; EC 3.1.1.5]

Modules complete in this genome
Phosphatidylethanolamine (PE) biosynthesis, PA => PS => PE (M00093)
